KBase model GCF_000190315.1: Vitamin B6 metabolism
Organism: Vulcanisaeta moutnovskia 768-28
3 reactions and 4 genes.
The model file names no subsystems; reactions are grouped by the subsystem or pathway that their identifiers have in BiGG, VMH, KEGG or MetaCyc, so a group may be only a fragment of its pathway.

reaction | equation | compartment | EC | gene rule | PMID
rxn03951_c0: NAD-dependent threonine 4-phosphate dehydrogenase | NAD + 4-(Phosphonooxy)-threonine <=> NADH + H+ + 2-Amino-3-oxo-4-phosphonooxybutyrate | cytosol | 1.1.1.262 | pdxA | -
rxn03446_c0: O-Phospho-4-hydroxy-L-threonine phospho-lyase (adding water) | H2O + 4-(Phosphonooxy)-threonine => Phosphate + 4-Hydroxy-L-threonine | cytosol | 4.2.3.1 | VMUT_RS04015 and thrC and VMUT_RS07480 | -
rxn05144_c0: Pyridoxal 5-phosphate synthase | L-Glutamine + Glyceraldehyde3-phosphate + D-Ribulose5-phosphate => 3 H2O + Phosphate + Pyridoxal phosphate + L-Glutamate + H+ | cytosol | - | - | -